Organism: Neolamprologus brichardi. Proteins placed by automatic annotation (unreviewed entries).

Member: tetrahydrofolate synthase (EC 6.3.2.17). Genes: ENSNBRG00000004308.1 (A0A3Q4G992)
  (6S)-5,6,7,8-tetrahydrofolyl-(gamma-L-Glu)(n) + L-glutamate + ATP = (6S)-5,6,7,8-tetrahydrofolyl-(gamma-L-Glu)(n+1) + ADP + phosphate + H(+) [RHEA:10580]

Pathway: tetrahydrofolylpolyglutamate biosynthesis (cofactor biosynthesis) in Neolamprologus brichardi.
